Organism: Zoysia japonica ssp. nagirizaki
Source: MapMan bin assignment (PLAZA 5.0)

U2-type-intron-specific major spliceosome (56):
Zjn_sc00001.1.g11580.1.am.mkhc, Zjn_sc00002.1.g03050.1.am.mkhc, Zjn_sc00002.1.g07160.1.sm.mkhc, Zjn_sc00002.1.g07330.1.am.mkhc, Zjn_sc00002.1.g08780.1.sm.mkhc, Zjn_sc00002.1.g10700.1.am.mkhc, Zjn_sc00003.1.g01900.1.am.mkhc, Zjn_sc00003.1.g05730.1.sm.mkhc, Zjn_sc00003.1.g05920.1.sm.mkhc, Zjn_sc00003.1.g06700.1.sm.mkhc, Zjn_sc00003.1.g08500.1.sm.mkhc, Zjn_sc00004.1.g06930.1.am.mkhc, Zjn_sc00005.1.g03150.1.am.mkhc, Zjn_sc00008.1.g02140.1.sm.mkhc, Zjn_sc00008.1.g03700.1.am.mk, Zjn_sc00009.1.g10720.1.sm.mkhc, Zjn_sc00011.1.g00180.1.sm.mkhc, Zjn_sc00012.1.g01510.1.cf.mkhc, Zjn_sc00014.1.g08210.1.sm.mk, Zjn_sc00014.1.g09790.1.sm.mkhc, Zjn_sc00014.1.g10120.1.sm.mkhc, Zjn_sc00016.1.g04050.1.sm.mkhc, Zjn_sc00017.1.g05735.1.br, Zjn_sc00017.1.g06550.1.sm.mkhc, Zjn_sc00017.1.g06660.1.sm.mkhc,
Zjn_sc00020.1.g04710.1.sm.mkhc, Zjn_sc00021.1.g00210.1.sm.mkhc, Zjn_sc00022.1.g02540.1.sm.mkhc, Zjn_sc00024.1.g01080.1.sm.mkhc, Zjn_sc00026.1.g02870.1.am.mkhc, Zjn_sc00026.1.g03000.1.sm.mkhc, Zjn_sc00029.1.g01390.1.am.mkhc, Zjn_sc00029.1.g02430.1.sm.mkhc, Zjn_sc00037.1.g02090.1.sm.mkhc, Zjn_sc00037.1.g04820.1.am.mk, Zjn_sc00040.1.g00940.1.sm.mkhc, Zjn_sc00045.1.g04390.1.am.mkhc, Zjn_sc00047.1.g01300.1.sm.mkhc, Zjn_sc00049.1.g01420.1.sm.mkhc, Zjn_sc00056.1.g04510.1.am.mkhc, Zjn_sc00067.1.g03460.1.am.mkhc, Zjn_sc00068.1.g01480.1.am.mkhc, Zjn_sc00068.1.g03810.1.sm.mkhc, Zjn_sc00069.1.g00120.1.sm.mkhc, Zjn_sc00071.1.g00420.1.am.mkhc, Zjn_sc00086.1.g00670.1.sm.mk, Zjn_sc00091.1.g00680.1.am.mkhc, Zjn_sc00093.1.g01170.1.sm.mkhc, Zjn_sc00096.1.g01310.1.sm.mkhc, Zjn_sc00134.1.g00310.1.sm.mkhc,
Zjn_sc00137.1.g00250.1.sm.mkhc, Zjn_sc00138.1.g00640.1.sm.mkhc, Zjn_sc00145.1.g00390.1.sm.mk, Zjn_sc00147.1.g00570.1.am.mkhc, Zjn_sc00176.1.g00070.1.sm.mkhc, Zjn_sc00192.1.g00170.1.sm.mkhc

U1/U2/U4/U5-associated Sm accessory ribonucleoprotein complex (16):
Zjn_sc00071.1.g02010.1.am.mkhc, Zjn_sc00040.1.g03510.1.am.mkhc, Zjn_sc00030.1.g03340.1.sm.mk, Zjn_sc00103.1.g00370.1.sm.mkhc, Zjn_sc00045.1.g04890.1.am.mkhc, Zjn_sc00155.1.g00230.1.am.mk, Zjn_sc00051.1.g01650.1.am.mkhc, Zjn_sc00002.1.g08780.1.sm.mkhc, Zjn_sc00009.1.g08420.1.sm.mkhc, Zjn_sc00063.1.g02250.1.sm.mkhc, Zjn_sc00003.1.g06720.1.sm.mkhc, Zjn_sc00056.1.g02490.1.sm.mkhc, Zjn_sc00004.1.g04600.1.sm.mkhc, Zjn_sc00017.1.g01980.1.am.mkhc, Zjn_sc00044.1.g01460.1.sm.mkhc, Zjn_sc00056.1.g00060.1.sm.mkhc

U6-associated LSm accessory ribonucleoprotein complex (10):
Zjn_sc00005.1.g09140.1.sm.mkhc, Zjn_sc00006.1.g05230.1.sm.mkhc, Zjn_sc00009.1.g05350.1.sm.mkhc, Zjn_sc00012.1.g10320.1.am.mkhc, Zjn_sc00025.1.g00380.1.sm.mkhc, Zjn_sc00027.1.g00110.1.sm.mkhc, Zjn_sc00034.1.g05880.1.sm.mkhc, Zjn_sc00043.1.g01900.1.am.mkhc, Zjn_sc00063.1.g02020.1.sm.mkhc, Zjn_sc00071.1.g02250.1.am.mkhc

U12-type-intron-specific minor spliceosome (8):
Zjn_sc00003.1.g01780.1.sm.mkhc, Zjn_sc00006.1.g06140.1.sm.mkhc, Zjn_sc00023.1.g05710.1.sm.mkhc, Zjn_sc00043.1.g01650.1.sm.mk, Zjn_sc00043.1.g04510.1.sm.mkhc, Zjn_sc00048.1.g00600.1.sm.mk, Zjn_sc00152.1.g00130.1.sm.mkhc, Zjn_sc03097.1.g00010.1.am.mk

Spliceosome-associated non-snRNP MOS4-associated complex (24):
Zjn_sc00001.1.g02230.1.am.mkhc, Zjn_sc00002.1.g07830.1.es.mkhc, Zjn_sc00004.1.g02620.1.sm.mkhc, Zjn_sc00006.1.g06180.1.sm.mkhc, Zjn_sc00007.1.g04050.1.am.mk, Zjn_sc00008.1.g01010.1.sm.mkhc, Zjn_sc00009.1.g05910.1.sm.mkhc, Zjn_sc00010.1.g00270.1.sm.mkhc, Zjn_sc00010.1.g00870.1.sm.mkhc, Zjn_sc00010.1.g01960.1.am.mkhc, Zjn_sc00017.1.g01280.1.sm.mkhc, Zjn_sc00017.1.g07570.1.sm.mkhc, Zjn_sc00022.1.g00470.1.am.mk, Zjn_sc00025.1.g04380.1.am.mkhc, Zjn_sc00026.1.g02920.1.sm.mkhc, Zjn_sc00034.1.g06300.1.am.mkhc, Zjn_sc00037.1.g02250.1.sm.mk, Zjn_sc00042.1.g00060.1.sm.mkhc, Zjn_sc00043.1.g02300.1.sm.mkhc, Zjn_sc00049.1.g01560.1.sm.mkhc, Zjn_sc00068.1.g02760.1.am.mkhc, Zjn_sc00103.1.g00810.1.am.mkhc, Zjn_sc00117.1.g00500.1.sm.mkhc, Zjn_sc00200.1.g00230.1.am.mkhc

Spliceosome-associated non-snRNP factor activities (22):
Zjn_sc00063.1.g03040.1.sm.mkhc, Zjn_sc00049.1.g02470.1.sm.mkhc, Zjn_sc00057.1.g00790.1.sm.mkhc, Zjn_sc00037.1.g05740.1.sm.mkhc, Zjn_sc00115.1.g00720.1.sm.mkhc, Zjn_sc00078.1.g02540.1.sm.mkhc, Zjn_sc00005.1.g01770.1.am.mkhc, Zjn_sc00049.1.g04590.1.sm.mkhc, Zjn_sc00111.1.g00380.1.sm.mkhc, Zjn_sc00028.1.g02820.1.sm.mkhc, Zjn_sc00017.1.g00910.1.am.mkhc, Zjn_sc00002.1.g16950.1.sm.mkhc, Zjn_sc00228.1.g00090.1.sm.mkhc, Zjn_sc00152.1.g00850.1.am.mkhc, Zjn_sc00091.1.g01450.1.sm.mkhc, Zjn_sc00141.1.g00420.1.sm.mkhc, Zjn_sc00016.1.g05680.1.am.mkhc, Zjn_sc00138.1.g01120.1.sm.mkhc, Zjn_sc00069.1.g03230.1.sm.mkhc, Zjn_sc00015.1.g07280.1.sm.mkhc, Zjn_sc00016.1.g05670.1.am.mkhc, Zjn_sc00097.1.g01740.1.am.mkhc

Spliceosome assembly and disassembly (15):
Zjn_sc00003.1.g08260.1.sm.mkhc Zjn_sc00004.1.g01480.1.sm.mkhc Zjn_sc00004.1.g04270.1.am.mk Zjn_sc00012.1.g00140.1.am.mkhc Zjn_sc00012.1.g10260.1.am.mk Zjn_sc00013.1.g01770.1.sm.mk Zjn_sc00013.1.g10320.1.sm.mk Zjn_sc00014.1.g10260.1.sm.mk Zjn_sc00024.1.g00760.1.am.mk Zjn_sc00060.1.g00820.1.am.mkhc Zjn_sc00063.1.g01570.1.cf-es.mkhc Zjn_sc00082.1.g00650.1.sm.mk Zjn_sc00082.1.g00680.1.sm.mkhc Zjn_sc00099.1.g00650.1.am.mkhc Zjn_sc00105.1.g01410.1.am.mk

Degrading (1):
Zjn_sc00014.1.g02560.1.sm.mkhc

MapMan bin: RNA processing > pre-mRNA splicing
Identifier: 16.2
Parent bin: RNA processing
Child terms with annotated genes: RNA processing > pre-mRNA splicing > U2-type-intron-specific major spliceosome (56); RNA processing > pre-mRNA splicing > U1/U2/U4/U5-associated Sm accessory ribonucleoprotein complex (16); RNA processing > pre-mRNA splicing > U6-associated LSm accessory ribonucleoprotein complex (10); RNA processing > pre-mRNA splicing > U12-type-intron-specific minor spliceosome (8); RNA processing > pre-mRNA splicing > spliceosome-associated non-snRNP MOS4-associated complex (MAC) (24); RNA processing > pre-mRNA splicing > spliceosome-associated non-snRNP factor activities (22); RNA processing > pre-mRNA splicing > spliceosome assembly and disassembly (15); RNA processing > pre-mRNA splicing > intron-lariat-RNA degrading (1)
